Polyunsaturated fatty acid biosynthesis in Regulus satrapa

Class: Lipid metabolism. Proteins placed by automatic annotation (unreviewed entries).

Other members. Genes: Fads1_1 (REGSAT_R01435, A0A7K4X851)
